A KEGG organism pathway
Organism: Gemmata massiliana (Prokaryotes > Bacteria > Planctomycetota > Gemmata)
Derived from the reference map by orthology, which does not show that the pathway is active here.

[Reaction sequence 1]
1) Phosphoenolpyruvate + D-Erythrose 4-phosphate => 2-Dehydro-3-deoxy-D-arabino-heptonate 7-phosphate. Phosphoenolpyruvate + D-Erythrose 4-phosphate + H2O <=> 2-Dehydro-3-deoxy-D-arabino-heptonate 7-phosphate + Orthophosphate (R01826, EC 2.5.1.54). Catalysed by 3-deoxy-7-phosphoheptulonate synthase: SOIL9_45420; 3-deoxy-7-phosphoheptulonate synthase: SOIL9_59700, SOIL9_70220.
2) 2-Dehydro-3-deoxy-D-arabino-heptonate 7-phosphate => 3-Dehydroquinate. 2-Dehydro-3-deoxy-D-arabino-heptonate 7-phosphate <=> 3-Dehydroquinate + Orthophosphate (R03083, EC 4.2.3.4). Catalysed by 3-dehydroquinate synthase: SOIL9_06800.
3) 3-Dehydroquinate <=> 3-Dehydroshikimate. 3-Dehydroquinate <=> 3-Dehydroshikimate + H2O (R03084, EC 4.2.1.10). Catalysed by 3-dehydroquinate dehydratase / shikimate dehydrogenase: SOIL9_37640.
4) 3-Dehydroshikimate <=> Shikimate. Shikimate + NADP+ <=> 3-Dehydroshikimate + NADPH + H+ (R02413, EC 1.1.1.25). Catalysed by 3-dehydroquinate dehydratase / shikimate dehydrogenase: SOIL9_37640.
5) Shikimate => Shikimate 3-phosphate. ATP + Shikimate <=> ADP + Shikimate 3-phosphate (R02412, EC 2.7.1.71). Catalysed by shikimate kinase: SOIL9_37650.
6) Shikimate 3-phosphate <=> 5-O-(1-Carboxyvinyl)-3-phosphoshikimate. Phosphoenolpyruvate + Shikimate 3-phosphate <=> Orthophosphate + 5-O-(1-Carboxyvinyl)-3-phosphoshikimate (R03460, EC 2.5.1.19). Catalysed by 3-phosphoshikimate 1-carboxyvinyltransferase: SOIL9_59350.
7) 5-O-(1-Carboxyvinyl)-3-phosphoshikimate => Chorismate. 5-O-(1-Carboxyvinyl)-3-phosphoshikimate <=> Chorismate + Orthophosphate (R01714, EC 4.2.3.5). Catalysed by chorismate synthase: SOIL9_46460.

[Reaction sequence 2]
1) Chorismate => Anthranilate. Chorismate + Ammonia <=> Anthranilate + Pyruvate + H2O (R00985, EC 4.1.3.27). Catalysed by anthranilate synthase component I: SOIL9_59570. Alternatively: Chorismate + L-Glutamine <=> Anthranilate + Pyruvate + L-Glutamate (R00986, EC 4.1.3.27). Catalysed by anthranilate synthase component I: SOIL9_59570.
2) Anthranilate <=> N-(5-Phospho-D-ribosyl)anthranilate. N-(5-Phospho-D-ribosyl)anthranilate + Diphosphate <=> Anthranilate + 5-Phospho-alpha-D-ribose 1-diphosphate (R01073, EC 2.4.2.18). Catalysed by anthranilate phosphoribosyltransferase: SOIL9_01750.
3) N-(5-Phospho-D-ribosyl)anthranilate <=> 1-(2-Carboxyphenylamino)-1-deoxy-D-ribulose 5-phosphate (R03509, EC 5.3.1.24). Catalysed by phosphoribosylanthranilate isomerase: SOIL9_18520.
4) 1-(2-Carboxyphenylamino)-1-deoxy-D-ribulose 5-phosphate <=> Indoleglycerol phosphate. 1-(2-Carboxyphenylamino)-1-deoxy-D-ribulose 5-phosphate <=> Indoleglycerol phosphate + CO2 + H2O (R03508, EC 4.1.1.48). Catalysed by indole-3-glycerol phosphate synthase: SOIL9_28580.
5) Indoleglycerol phosphate <=> L-Tryptophan. L-Serine + Indoleglycerol phosphate <=> L-Tryptophan + D-Glyceraldehyde 3-phosphate + H2O (R02722, EC 4.2.1.20). Catalysed by tryptophan synthase alpha chain: SOIL9_64570; tryptophan synthase beta chain: SOIL9_73220.

[Further reactions]
  Chorismate <=> Prephenate (R01715, EC 5.4.99.5). Catalysed by chorismate mutase / prephenate dehydratase: SOIL9_59690.
  Prephenate => Phenylpyruvate. Prephenate <=> Phenylpyruvate + H2O + CO2 (R01373, EC 4.2.1.51). Catalysed by chorismate mutase / prephenate dehydratase: SOIL9_59690.
  Phenylpyruvate <=> L-Phenylalanine. L-Phenylalanine + 2-Oxoglutarate <=> Phenylpyruvate + L-Glutamate (R00694, EC 2.6.1.1, 2.6.1.9). Catalysed by aspartate aminotransferase: SOIL9_21630, SOIL9_51030, SOIL9_69580; histidinol-phosphate aminotransferase: SOIL9_37540.
  3-(4-Hydroxyphenyl)pyruvate <=> L-Tyrosine. L-Tyrosine + 2-Oxoglutarate <=> 3-(4-Hydroxyphenyl)pyruvate + L-Glutamate (R00734, EC 2.6.1.1, 2.6.1.9). Catalysed by aspartate aminotransferase: SOIL9_21630, SOIL9_51030, SOIL9_69580; histidinol-phosphate aminotransferase: SOIL9_37540.
  L-Arogenate => L-Phenylalanine. L-Arogenate <=> L-Phenylalanine + H2O + CO2 (R00691, EC 4.2.1.51). Catalysed by chorismate mutase / prephenate dehydratase: SOIL9_59690.
  Indoleglycerol phosphate <=> Indole. Indoleglycerol phosphate <=> Indole + D-Glyceraldehyde 3-phosphate (R02340, EC 4.2.1.20). Catalysed by tryptophan synthase alpha chain: SOIL9_64570; tryptophan synthase beta chain: SOIL9_73220.
  Indole => L-Tryptophan. L-Serine + Indole <=> L-Tryptophan + H2O (R00674, EC 4.2.1.20). Catalysed by tryptophan synthase alpha chain: SOIL9_64570; tryptophan synthase beta chain: SOIL9_73220.

The pathway described above: Phenylalanine, tyrosine and tryptophan biosynthesis - Gemmata massiliana
KEGG pathway gms00400
Class: Metabolism > Amino acid metabolism

[Modules complete in this genome]
  Shikimate pathway, phosphoenolpyruvate + erythrose-4P => chorismate (M00022)
